Glycerophospholipid metabolism in Roseovarius litorisediminis

Class: Membrane lipid metabolism. Proteins placed by automatic annotation (unreviewed entries).

Member: glycerol-3-phosphate dehydrogenase [NAD(P)(+)] (EC 1.1.1.94); glycerol-3-phosphate dehydrogenase (NAD(+)) (EC 1.1.1.8). Genes: gpsA (PEL8287_02226, A0A1Y5SMD0)
  sn-glycerol 3-phosphate + NAD(+) = dihydroxyacetone phosphate + NADH + H(+) [RHEA:11092]
  sn-glycerol 3-phosphate + NADP(+) = dihydroxyacetone phosphate + NADPH + H(+) [RHEA:11096]
